Organism: Sphingomonas montanisoli. Proteins placed by automatic annotation (unreviewed entries).

Sub-pathway: glutaryl-CoA from L-lysine
Step 6 of 6: dihydrolipoyllysine-residue succinyltransferase (EC 2.3.1.61). Genes: odhB (FYJ91_18275, A0A5D9C0L6)
  N(6)-[(R)-dihydrolipoyl]-L-lysyl-[protein] + succinyl-CoA = N(6)-[(R)-S(8)-succinyldihydrolipoyl]-L-lysyl-[protein] + CoA [RHEA:15213]

Pathway: L-lysine degradation via saccharopine pathway (amino-acid degradation) in Sphingomonas montanisoli.
